Valine, leucine and isoleucine degradation - Bacillus mobilis
KEGG pathway bmob00280
Organism: Bacillus mobilis (Prokaryotes > Bacteria > Bacilli > Bacillus)
Genes are placed on KEGG's reference pathway by orthology. The organism may not use every step.
Class: Metabolism > Amino acid metabolism

## Leucine degradation, leucine => acetoacetate + acetyl-CoA (module M00036, partly present)
1. L-Leucine <=> 4-Methyl-2-oxopentanoate. L-Leucine + 2-Oxoglutarate <=> 4-Methyl-2-oxopentanoate + L-Glutamate (R01090, EC 2.6.1.42). Catalysed by branched-chain amino acid aminotransferase: ilvE (MLA2C4_07385), MLA2C4_09440.
2. 4-Methyl-2-oxopentanoate + Enzyme N6-(lipoyl)lysine => [Dihydrolipoyllysine-residue (2-methylpropanoyl)transferase] S-(3-methylbutanoyl)dihydrolipoyllysine. 4-Methyl-2-oxopentanoate + Thiamin diphosphate <=> 3-Methyl-1-hydroxybutyl-ThPP + CO2 (R07601, EC 1.2.4.4). Catalysed by 2-oxoisovalerate dehydrogenase E1 component subunit alpha: MLA2C4_21765; 2-oxoisovalerate dehydrogenase E1 component subunit beta: MLA2C4_21760. Then: 3-Methyl-1-hydroxybutyl-ThPP + Enzyme N6-(lipoyl)lysine <=> [Dihydrolipoyllysine-residue (2-methylpropanoyl)transferase] S-(3-methylbutanoyl)dihydrolipoyllysine + Thiamin diphosphate (R07602, EC 1.2.4.4). Catalysed by 2-oxoisovalerate dehydrogenase E1 component subunit alpha: MLA2C4_21765; 2-oxoisovalerate dehydrogenase E1 component subunit beta: MLA2C4_21760.
3. [Dihydrolipoyllysine-residue (2-methylpropanoyl)transferase] S-(3-methylbutanoyl)dihydrolipoyllysine => 3-Methylbutanoyl-CoA + Enzyme N6-(dihydrolipoyl)lysine. 3-Methylbutanoyl-CoA + Enzyme N6-(dihydrolipoyl)lysine <=> CoA + [Dihydrolipoyllysine-residue (2-methylpropanoyl)transferase] S-(3-methylbutanoyl)dihydrolipoyllysine (R04097, EC 2.3.1.168). Catalysed by 2-oxoisovalerate dehydrogenase E2 component (dihydrolipoyl transacylase): MLA2C4_21755.
4. Enzyme N6-(dihydrolipoyl)lysine => Enzyme N6-(lipoyl)lysine. Enzyme N6-(dihydrolipoyl)lysine + NAD+ <=> Enzyme N6-(lipoyl)lysine + NADH + H+ (R07618, EC 1.8.1.4). Catalysed by dihydrolipoyl dehydrogenase: lpdA (MLA2C4_14685), lpdA (MLA2C4_20745), lpdA (MLA2C4_21770).
5. From the product of step 3: 3-Methylbutanoyl-CoA => 3-Methylcrotonyl-CoA. Reaction R04095. No gene is listed for this step.
6. 3-Methylcrotonyl-CoA => 3-Methylglutaconyl-CoA. Reaction R04138. No gene is listed for this step.
7. 3-Methylglutaconyl-CoA <=> (S)-3-Hydroxy-3-methylglutaryl-CoA. Reaction R02085. No gene is listed for this step.
8. (S)-3-Hydroxy-3-methylglutaryl-CoA => Acetoacetate. (S)-3-Hydroxy-3-methylglutaryl-CoA <=> Acetyl-CoA + Acetoacetate (R01360, EC 4.1.3.4). Catalysed by hydroxymethylglutaryl-CoA lyase: MLA2C4_13475.

## Further reactions
* (S)-Methylmalonyl-CoA <=> (R)-Methylmalonyl-CoA. (R)-Methylmalonyl-CoA <=> (S)-Methylmalonyl-CoA (R02765, EC 5.1.99.1). Catalysed by methylmalonyl-CoA/ethylmalonyl-CoA epimerase: MLA2C4_09705.
* L-Leucine <=> 4-Methyl-2-oxopentanoate. L-Leucine + H2O + NAD+ <=> 4-Methyl-2-oxopentanoate + Ammonia + NADH + H+ (R01088, EC 1.4.1.9). Catalysed by leucine dehydrogenase: MLA2C4_21780.
* 3-Methyl-2-oxobutanoic acid + Thiamin diphosphate => 2-Methyl-1-hydroxypropyl-ThPP. 3-Methyl-2-oxobutanoic acid + Thiamin diphosphate <=> 2-Methyl-1-hydroxypropyl-ThPP + CO2 (R07599, EC 1.2.4.4). Catalysed by 2-oxoisovalerate dehydrogenase E1 component subunit alpha: MLA2C4_21765; 2-oxoisovalerate dehydrogenase E1 component subunit beta: MLA2C4_21760.
* 2-Methyl-1-hydroxypropyl-ThPP + Enzyme N6-(lipoyl)lysine <=> [Dihydrolipoyllysine-residue (2-methylpropanoyl)transferase] S-(2-methylpropanoyl)dihydrolipoyllysine + Thiamin diphosphate (R07600, EC 1.2.4.4). Catalysed by 2-oxoisovalerate dehydrogenase E1 component subunit alpha: MLA2C4_21765; 2-oxoisovalerate dehydrogenase E1 component subunit beta: MLA2C4_21760.
* (S)-3-Methyl-2-oxopentanoic acid + Thiamin diphosphate => 2-Methyl-1-hydroxybutyl-ThPP. (S)-3-Methyl-2-oxopentanoic acid + Thiamin diphosphate <=> 2-Methyl-1-hydroxybutyl-ThPP + CO2 (R07603, EC 1.2.4.4). Catalysed by 2-oxoisovalerate dehydrogenase E1 component subunit alpha: MLA2C4_21765; 2-oxoisovalerate dehydrogenase E1 component subunit beta: MLA2C4_21760.
* Enzyme N6-(lipoyl)lysine + 2-Methyl-1-hydroxybutyl-ThPP => [Dihydrolipoyllysine-residue (2-methylpropanoyl)transferase] S-(2-methylbutanoyl)dihydrolipoyllysine + Thiamin diphosphate. 2-Methyl-1-hydroxybutyl-ThPP + Enzyme N6-(lipoyl)lysine <=> [Dihydrolipoyllysine-residue (2-methylpropanoyl)transferase] S-(2-methylbutanoyl)dihydrolipoyllysine + Thiamin diphosphate (R07604, EC 1.2.4.4). Catalysed by 2-oxoisovalerate dehydrogenase E1 component subunit alpha: MLA2C4_21765; 2-oxoisovalerate dehydrogenase E1 component subunit beta: MLA2C4_21760.
* [Dihydrolipoyllysine-residue (2-methylpropanoyl)transferase] S-(2-methylbutanoyl)dihydrolipoyllysine => (S)-2-Methylbutanoyl-CoA + Enzyme N6-(dihydrolipoyl)lysine. (S)-2-Methylbutanoyl-CoA + Enzyme N6-(dihydrolipoyl)lysine <=> CoA + [Dihydrolipoyllysine-residue (2-methylpropanoyl)transferase] S-(2-methylbutanoyl)dihydrolipoyllysine (R03174, EC 2.3.1.168). Catalysed by 2-oxoisovalerate dehydrogenase E2 component (dihydrolipoyl transacylase): MLA2C4_21755.
* (S)-2-Methylbutanoyl-CoA => 2-Methylbut-2-enoyl-CoA. (S)-2-Methylbutanoyl-CoA + Acceptor <=> 2-Methylbut-2-enoyl-CoA + Reduced acceptor (R03172, EC 1.3.8.1). Catalysed by butyryl-CoA dehydrogenase: MLA2C4_27655.
* 2-Methylacetoacetyl-CoA => Propanoyl-CoA + Acetyl-CoA. Propanoyl-CoA + Acetyl-CoA <=> CoA + 2-Methylacetoacetyl-CoA (R00927, EC 2.3.1.16). Catalysed by acetyl-CoA acyltransferase: MLA2C4_26035.
* Acetyl-CoA <=> Acetoacetyl-CoA. 2 Acetyl-CoA <=> CoA + Acetoacetyl-CoA (R00238, EC 2.3.1.16, 2.3.1.9). Catalysed by acetyl-CoA C-acetyltransferase: MLA2C4_18860, MLA2C4_21040, MLA2C4_27670; acetyl-CoA acyltransferase: MLA2C4_26035.
* [Dihydrolipoyllysine-residue (2-methylpropanoyl)transferase] S-(2-methylpropanoyl)dihydrolipoyllysine => 2-Methylpropanoyl-CoA + Enzyme N6-(dihydrolipoyl)lysine. 2-Methylpropanoyl-CoA + Enzyme N6-(dihydrolipoyl)lysine <=> CoA + [Dihydrolipoyllysine-residue (2-methylpropanoyl)transferase] S-(2-methylpropanoyl)dihydrolipoyllysine (R02662, EC 2.3.1.168). Catalysed by 2-oxoisovalerate dehydrogenase E2 component (dihydrolipoyl transacylase): MLA2C4_21755.
* 2-Methylpropanoyl-CoA => 2-Methylprop-2-enoyl-CoA. 2-Methylpropanoyl-CoA + Acceptor <=> 2-Methylprop-2-enoyl-CoA + Reduced acceptor (R02661, EC 1.3.8.1). Catalysed by butyryl-CoA dehydrogenase: MLA2C4_27655.
* (S)-3-Hydroxyisobutyrate <=> (S)-Methylmalonate semialdehyde. (S)-3-Hydroxyisobutyrate + NAD+ <=> (S)-Methylmalonate semialdehyde + NADH + H+ (R05066, EC 1.1.1.31). Catalysed by 3-hydroxyisobutyrate dehydrogenase: MLA2C4_12130.
* (S)-Methylmalonate semialdehyde => Methylmalonate. (S)-Methylmalonate semialdehyde + NAD+ + H2O <=> Methylmalonate + NADH + H+ (R03869, EC 1.2.1.3). Catalysed by aldehyde dehydrogenase (NAD+): MLA2C4_06835, MLA2C4_14975, MLA2C4_18450.
* L-Valine <=> 3-Methyl-2-oxobutanoic acid. L-Valine + 2-Oxoglutarate <=> 3-Methyl-2-oxobutanoic acid + L-Glutamate (R01214, EC 2.6.1.42). Catalysed by branched-chain amino acid aminotransferase: ilvE, MLA2C4_09440.
* L-Valine <=> 3-Methyl-2-oxobutanoic acid. L-Valine + H2O + NAD+ <=> 3-Methyl-2-oxobutanoic acid + Ammonia + NADH + H+ (R01434, EC 1.4.1.9). Catalysed by leucine dehydrogenase: MLA2C4_21780.
* 2-Methyl-3-oxopropanoate => Propanoyl-CoA. 2-Methyl-3-oxopropanoate + CoA + NAD+ <=> Propanoyl-CoA + CO2 + NADH + H+ (R00922, EC 1.2.1.27). Catalysed by malonate-semialdehyde dehydrogenase (acetylating) / methylmalonate-semialdehyde dehydrogenase: mmsA (MLA2C4_12135).
* L-Isoleucine => (S)-3-Methyl-2-oxopentanoic acid. L-Isoleucine + H2O + Oxygen <=> (S)-3-Methyl-2-oxopentanoic acid + Ammonia + Hydrogen peroxide (R02197, EC 1.4.3.2). Catalysed by L-amino-acid oxidase: MLA2C4_09775, MLA2C4_10280.
* L-Isoleucine <=> (S)-3-Methyl-2-oxopentanoic acid. L-Isoleucine + 2-Oxoglutarate <=> (S)-3-Methyl-2-oxopentanoic acid + L-Glutamate (R02199, EC 2.6.1.42). Catalysed by branched-chain amino acid aminotransferase: ilvE, MLA2C4_09440.
* L-3-Aminoisobutanoate <=> (S)-Methylmalonate semialdehyde. L-3-Aminoisobutanoate + 2-Oxoglutarate <=> (S)-Methylmalonate semialdehyde + L-Glutamate (R04188, EC 2.6.1.22). Catalysed by 4-aminobutyrate aminotransferase / (S)-3-amino-2-methylpropionate transaminase / 5-aminovalerate transaminase: MLA2C4_01930.
